Organism: Secale cereale
Source: MapMan bin assignment (PLAZA 5.0)

Core components (1):
GWHGASIY019922

Essential co-factor components (12):
GWHGASIY002037, GWHGASIY002725, GWHGASIY002729, GWHGASIY005459, GWHGASIY016104, GWHGASIY016664, GWHGASIY016942, GWHGASIY018681, GWHGASIY018682, GWHGASIY025508, GWHGASIY041224, GWHGASIY042119

Regulatory co-factor components (13):
GWHGASIY006701, GWHGASIY024553, GWHGASIY033927, GWHGASIY010656, GWHGASIY029289, GWHGASIY002460, GWHGASIY015641, GWHGASIY009988, GWHGASIY006766, GWHGASIY015593, GWHGASIY029524, GWHGASIY034798, GWHGASIY041215

MapMan bin: RNA biosynthesis > organelle machinery > RNA polymerase activities > plastid-encoded RNA polymerase (PEP) complex
Identifier: 15.6.1.2
Parent bin: RNA biosynthesis > organelle machinery > RNA polymerase activities
Child terms with annotated genes: RNA biosynthesis > organelle machinery > RNA polymerase activities > plastid-encoded RNA polymerase (PEP) complex > core components (1); RNA biosynthesis > organelle machinery > RNA polymerase activities > plastid-encoded RNA polymerase (PEP) complex > essential co-factor components (12); RNA biosynthesis > organelle machinery > RNA polymerase activities > plastid-encoded RNA polymerase (PEP) complex > regulatory co-factor components (13)
